Siroheme biosynthesis in Pseudodesulfovibrio aespoeensis Aspo-2

Class: Porphyrin-containing compound metabolism. Proteins placed by automatic annotation (unreviewed entries).

Sub-pathway: sirohydrochlorin from precorrin-2
Step 1 of 1: precorrin-2 dehydrogenase (EC 1.3.1.76). Genes: Daes_1537 (E6VWQ0)
  precorrin-2 + NAD(+) = sirohydrochlorin + NADH + 2 H(+) [RHEA:15613]

Not placed at a step:
Other members. Genes: Daes_0746 (E6VQN6)
